MapMan bin: Solute transport > carrier-mediated transport > TOC superfamily > transport protein (NiCoT)
Species: Aegilops tauschii
Database: MapMan bin assignment (PLAZA 5.0)
Identifier: 24.2.6.3
Parent bin: Solute transport > carrier-mediated transport > TOC superfamily

Genes assigned to this bin (2):
- AET4Gv20667500
- AET7Gv20108600
